Organism: Spirodela polyrhiza
Source: MapMan bin assignment (MapMan store resource 545)

Genes assigned to this bin (17):
spipo8g0053400, spipo5g0006700, spipo16g0024400, spipo1g0107900, spipo27g0008700, spipo0g0024000, spipo6g0027300, spipo29g0006800, spipo5g0011300, spipo22g0027200, spipo6g0059800, spipo29g0014300, spipo5g0038900, spipo27g0021300, spipo5g0011400, spipo32g0011500, spipo12g0044900

MapMan bin: Multi-process regulation > calcium-dependent signalling > CBL-CIPK calcium sensor and kinase complex > CBL-dependent protein kinase (CIPK)
Identifier: 27.8.6.2
Parent bin: Multi-process regulation > calcium-dependent signalling > CBL-CIPK calcium sensor and kinase complex
